Protein lipoylation via endogenous pathway in Diaporthe ampelina

Class: Protein modification. Proteins placed by automatic annotation (unreviewed entries).

Sub-pathway: protein N(6)-(lipoyl)lysine from octanoyl-[acyl-carrier-protein]
Step 2 of 2: lipoyl synthase (EC 2.8.1.8). Genes: UCDDA912_g06804 (A0A0G2HZ40)
  [[Fe-S] cluster scaffold protein carrying a second [4Fe-4S](2+) cluster] + N(6)-octanoyl-L-lysyl-[protein] + 2 oxidized [2Fe-2S]-[ferredoxin] + 2 S-adenosyl-L-methionine + 4 H(+) = [[Fe-S] cluster scaffold protein] + N(6)-[(R)-dihydrolipoyl]-L-lysyl-[protein] + 4 Fe(3+) + 2 hydrogen sulfide + 2 5'-deoxyadenosine + 2 L-methionine + 2 reduced [2Fe-2S]-[ferredoxin] [RHEA:16585]
